Organism: Novosphingobium mathurense. Proteins placed by automatic annotation (unreviewed entries).

Sub-pathway: menaquinol from 1,4-dihydroxy-2-naphthoate
Step 2 of 2: demethylmenaquinone methyltransferase (EC 2.1.1.163); 2-methoxy-6-polyprenyl-1,4-benzoquinol methylase (EC 2.1.1.201). Genes: ubiE (SAMN06295987_102523, A0A1U6HIN2)
  a 2-demethylmenaquinol + S-adenosyl-L-methionine = a menaquinol + S-adenosyl-L-homocysteine + H(+) [RHEA:42640]
  a 2-methoxy-6-(all-trans-polyprenyl)benzene-1,4-diol + S-adenosyl-L-methionine = a 5-methoxy-2-methyl-3-(all-trans-polyprenyl)benzene-1,4-diol + S-adenosyl-L-homocysteine + H(+) [RHEA:28286]

Pathway: menaquinone biosynthesis (quinol/quinone metabolism) in Novosphingobium mathurense.
